# Plcb2
Organism: Mus musculus (translated from human by orthology)
Identifier: A3KGF7
Protein name: 1-phosphatidylinositol 4,5-bisphosphate phosphodiesterase beta-2

Regulation collected from pathway and interaction resources:
1. Gna11 (Guanine nucleotide-binding protein subunit alpha-11) activates Plcb2 [KEGG-MEDICUS, SPIKE, Wang; PMID 1333052, 3017978]
2. Map2k3 (Dual specificity mitogen-activated protein kinase kinase 3) acts on Plcb2 [HPRD, InnateDB, Lit-BM-17, PhosphoPoint, SPIKE; PMID 12054652, 16189514]
3. Map2k6 (Dual specificity mitogen-activated protein kinase kinase 6) acts on Plcb2 [HPRD, InnateDB, PhosphoPoint, SPIKE; PMID 12054652, 16189514]
4. Gnaq (Guanine nucleotide-binding protein G(q) subunit alpha) activates Plcb2 [HPRD, KEGG-MEDICUS, Wang; PMID 11753430]
5. Gnb1 (Guanine nucleotide-binding protein G(I)/G(S)/G(T) subunit beta-1) activates Plcb2 [SIGNOR, Wang; PMID 1465133]
6. Myc (Myc proto-oncogene protein) inhibits Plcb2 [SPIKE; PMID 17093053]
7. Rac2 activates Plcb2 [DIP, HINT, Wang; PMID 17115053]
8. Trpm7 (Transient receptor potential cation channel subfamily M member 7) acts on Plcb2 [HPRD, Lit-BM-17, PhosphoPoint; PMID 11941371]
9. Signalling regulators without a cited paper, each activates Plcb2: Gna14, Gna15 [KEGG-MEDICUS, Wang]; Gnai1, Gnai2, Gnai3, Gnao1, Gnb2, Gnb3, Gnb4, Gnb5, Gng10, Gng11, Gng12, Gng13, Gng2, Gng3, Gng4, Gng5, Gng5c, Gng7, Gng8, Gngt1, Gngt2, S1pr1, Tgm2 [Wang]